Pyridoxal 5'-phosphate biosynthesis in Carboxydothermus islandicus

Class: Cofactor biosynthesis. Proteins placed by automatic annotation (unreviewed entries).

Member: pyridoxal 5'-phosphate synthase (glutamine hydrolyzing) (EC 4.3.3.6). Genes: pdxS (ciss_00170, A0A1L8CYY7)
  aldehydo-D-ribose 5-phosphate + D-glyceraldehyde 3-phosphate + L-glutamine = pyridoxal 5'-phosphate + L-glutamate + phosphate + 3 H2O + H(+) [RHEA:31507]
Member: pyridoxal 5'-phosphate synthase (glutamine hydrolyzing) (EC 4.3.3.6); glutaminase (EC 3.5.1.2). Genes: pdxT (ciss_00180, A0A1L8CYT2)
  aldehydo-D-ribose 5-phosphate + D-glyceraldehyde 3-phosphate + L-glutamine = pyridoxal 5'-phosphate + L-glutamate + phosphate + 3 H2O + H(+) [RHEA:31507]
  L-glutamine + H2O = L-glutamate + NH4(+) [RHEA:15889]
